# Vesicle trafficking > post-Golgi trafficking > target membrane fusion > membrane fusion complexes > Qa-type SNARE components > SYP3-group component

Organism: Trifolium pratense
Source: MapMan bin assignment (PLAZA 5.0)

Genes assigned to this bin (3):
- TPR.G12393
- TPR.G12410
- TPR.G33100

Identifier: 22.3.5.1.1.3
Parent bin: Vesicle trafficking > post-Golgi trafficking > target membrane fusion > membrane fusion complexes > Qa-type SNARE components
